One subsystem of EMBL GEMs Tolumonas auensis DSM 9187, a genome-scale metabolic model of Tolumonas auensis DSM 9187: 5 reactions and 8 genes.
The model file names no subsystems; reactions are grouped by the subsystem or pathway that their identifiers have in BiGG, VMH, KEGG or MetaCyc, so a group may be only a fragment of its pathway.

1. Methylglyoxal synthase, EC 4.2.3.3
   Dihydroxyacetone phosphate => Methylglyoxal + Phosphate  (cytosol)
   Genes: WP_015879815.1 (can also be spontaneous)

2. Aldose reductase (methylglyoxal), EC 1.1.1.-
   H+ + Methylglyoxal + NADPH => Acetol + NADP+  (cytosol)
   Genes: WP_015879068.1 or WP_015879189.1 or WP_041609683.1

3. D-Lactaldehyde:NAD+ 1-oxidoreductase, EC 1.1.1.79
   H+ + Methylglyoxal + NADH => D-Lactaldehyde + NAD+  (cytosol)
   Genes: WP_015878963.1

4. Lactoylglutathione lyase, EC 4.4.1.5
   Reduced glutathione + Methylglyoxal => (R)-S-Lactoylglutathione  (cytosol)
   Genes: WP_015878529.1

5. Hydroxyacylglutathione hydrolase, EC 3.1.2.6
   H2O + (R)-S-Lactoylglutathione => Reduced glutathione + H+ + D-Lactate  (cytosol)
   Genes: WP_012729136.1 or WP_015879075.1

Subsystem: Methylglyoxal Metabolism